GMP biosynthesis in Kineococcus radiotolerans SRS30216 = ATCC BAA-149

Class: Purine metabolism. Proteins placed by automatic annotation (unreviewed entries).

Sub-pathway: GMP from XMP (L-Gln route)
Step 1 of 1: GMP synthase (glutamine-hydrolyzing) (EC 6.3.5.2). Genes: guaA (Krad_0749, A6W5Z9)
  XMP + L-glutamine + ATP + H2O = GMP + L-glutamate + AMP + diphosphate + 2 H(+) [RHEA:11680]
